Organism: Pseudonocardia sediminis. Proteins placed by automatic annotation (unreviewed entries).

Sub-pathway: sirohydrochlorin from precorrin-2
Step 1 of 1: precorrin-2 dehydrogenase (EC 1.3.1.76). Genes: EV383_1953 (A0A4Q7UY53)
  precorrin-2 + NAD(+) = sirohydrochlorin + NADH + 2 H(+) [RHEA:15613]

Pathway: siroheme biosynthesis (porphyrin-containing compound metabolism) in Pseudonocardia sediminis.
